Cell cycle organisation > organelle division > plastid division > peptidoglycan system > GlcNAc:UDP-N-acetylmuramic acid pentapeptide-PP-undecaprenol formation > enzyme MurG
Oryza sativa ssp. indica, MapMan bin assignment (PLAZA 5.0)

Identifier: 13.6.1.8.3.2
Parent bin: Cell cycle organisation > organelle division > plastid division > peptidoglycan system > GlcNAc:UDP-N-acetylmuramic acid pentapeptide-PP-undecaprenol formation

Genes assigned to this bin (1):
- OsR498G0101118000.01
